Chorismate biosynthesis in Sulfuriferula multivorans

Class: Metabolic intermediate biosynthesis. Proteins placed by automatic annotation (unreviewed entries).

Sub-pathway: chorismate from D-erythrose 4-phosphate and phosphoenolpyruvate
Step 2 of 7: 3-dehydroquinate synthase (EC 4.2.3.4). Genes: aroB (SFMTTN_1593, A0A401JDP2)
  7-phospho-2-dehydro-3-deoxy-D-arabino-heptonate = 3-dehydroquinate + phosphate [RHEA:21968]
Step 3 of 7: 3-dehydroquinate dehydratase (EC 4.2.1.10). Genes: aroQ (SFMTTN_1468, A0A401JDA8)
  3-dehydroquinate = 3-dehydroshikimate + H2O [RHEA:21096]
Step 4 of 7: shikimate dehydrogenase (NADP(+)) (EC 1.1.1.25). Genes: aroE (SFMTTN_0668, A0A401JB78)
  shikimate + NADP(+) = 3-dehydroshikimate + NADPH + H(+) [RHEA:17737]
Step 5 of 7: shikimate kinase (EC 2.7.1.71). Genes: aroK (SFMTTN_1149, A0A401JCE4)
  shikimate + ATP = 3-phosphoshikimate + ADP + H(+) [RHEA:13121]
Step 6 of 7: 3-phosphoshikimate 1-carboxyvinyltransferase (EC 2.5.1.19). Genes: cmk (SFMTTN_0802, A0A401JBH6)
  3-phosphoshikimate + phosphoenolpyruvate = 5-O-(1-carboxyvinyl)-3-phosphoshikimate + phosphate [RHEA:21256]
Step 7 of 7: chorismate synthase (EC 4.2.3.5). Genes: aroC (SFMTTN_0292, A0A401J9Z0)
  5-O-(1-carboxyvinyl)-3-phosphoshikimate = chorismate + phosphate [RHEA:21020]
